Haecon_GEMv04 (haecon-GEM): Amino sugar and nucleotide sugar metabolism
Organism: Haemonchus contortus
23 reactions and 15 genes.

- chitobiose + H2O => 2 N-acetylglucosamine in the lysosome. chitobiose N-acetylglucosaminohydrolase (EC 3.2.1.52), encoded by V3C99_014236 or V3C99_014237. PMID 10481922, 2423070, 6219664, 758959.
- H+ + UDP-glucuronate => CO2 + UDP-xylose in the endoplasmic reticulum. UDP-D-glucuronate carboxy-lyase (UDP-D-xylose-forming) (EC 4.1.1.35), encoded by V3C99_006636. PMID 11877387.
- ATP + glucosamine => ADP + glucosamine-6-phosphate + H+ in the cytosol. ATP:D-glucosamine 6-phosphotransferase (EC 2.7.1.1), encoded by V3C99_005244 or V3C99_005245 or V3C99_007431. PMID 16906315, 7061426, 7150652, 8717435.
- glucosamine-6-phosphate + H2O => fructose-6-phosphate + H+ + NH3 in the cytosol. D-glucosamine-6-phosphate aminohydrolase (ketol isomerizing) (EC 3.5.99.6), encoded by V3C99_001028. PMID 10481053, 12965206, 14484386, 7577655.
- fructose-6-phosphate + glutamine => glucosamine-6-phosphate + glutamate in the cytosol. L-glutamine:D-fructose-6-phosphate isomerase (deaminating) (EC 2.6.1.16), encoded by V3C99_009819. PMID 10806197, 1247594.
- acetyl-CoA + glucosamine-6-phosphate => CoA + H+ + N-acetylglucosamine-6-phosphate in the cytosol. acetyl-CoA:D-glucosamine-6-phosphate N-acetyltransferase (EC 2.3.1.4), encoded by V3C99_013206 or V3C99_013207. PMID 10777580, 13428743, 2390284.
- H2O + N-acetylglucosamine-6-phosphate => acetate + glucosamine-6-phosphate in the cytosol. N-Acetyl-D-glucosamine-6-phosphate amidohydrolase (EC 3.5.1.25), encoded by V3C99_003090.
- N-acetylglucosamine-6-phosphate => N-acetylglucosamine-1-phosphate in the cytosol. MAR04631 (EC 5.4.2.3), encoded by V3C99_008305. PMID 11004509, 1149741.
- H+ + N-acetylglucosamine-1-phosphate + UTP => PPi + UDP-N-acetylglucosamine in the cytosol. MAR04158 (EC 2.7.7.23), encoded by V3C99_008668. PMID 6303311.
- UDP-N-acetyl-D-galactosamine <=> UDP-N-acetylglucosamine in the cytosol. UDP-N-acetyl-D-glucosamine 4-epimerase (EC 5.1.3.7), encoded by V3C99_004030. PMID 11841944, 2820646, 656081.
- H+ + N-acetylneuraminate + NADH + O2 => H2O + NAD+ + neungc in the cytosol. N-acetylneuraminate,ferrocytochrome-b5:oxygen oxidoreductase (N-acetyl-hydroxylating) (EC 1.14.18.2), no gene assigned. PMID 11522391, 12192086.
- CMP-neuNGc + H2O + NAD+ => CMP-N-acetylneuraminate + H+ + NADH + O2 in the cytosol. CMP-N-acetylneuraminate,ferrocytochrome-b5:oxygen oxidoreductase (N-acetyl-hydroxylating) (EC 1.14.18.2), no gene assigned. PMID 11211935, 2249689, 8112313.
- CMP-neuNGc + H2O + NADP+ => CMP-N-acetylneuraminate + H+ + NADPH + O2 in the cytosol. MAR04534 (EC 1.14.18.2), no gene assigned. PMID 10052592, 1964451, 2249689.
- dTTP + glucose-1-phosphate + H+ => dTDP-glucose + PPi in the cytosol. dTTP:alpha-D-glucose-1-phosphate thymidylyltransferase, no gene assigned.
- dTDP-glucose => 4,6-dideoxy-4-oxo-dTDP-D-glucose + H2O in the cytosol. dTDPglucose 4,6-hydro-lyase (EC 4.2.1.46), encoded by V3C99_019004.
- 4,6-dideoxy-4-oxo-dTDP-D-glucose => dTDP-4-dehydro-6-deoxy-L-mannose in the cytosol. dTDP-4-dehydro-6-deoxy-alpha-D-glucose 3,5-epimerase, no gene assigned.
- dTDP-4-dehydro-6-deoxy-L-mannose + H+ + NADPH => dTDP-6-deoxy-L-mannose + NADP+ in the cytosol. dTDP-beta-L-rhamnose:NADP+ 4-oxidoreductase, no gene assigned.
- dTDP-galactose <=> dTDP-glucose in the cytosol. dTDPglucose 4-epimerase (EC 5.1.3.2), encoded by V3C99_004030.
- ATP + N-acetylgalactosamine => ADP + H+ + N-acetylgalactosamine-1-phosphate in the cytosol. MAR08366, no gene assigned.
- H+ + N-acetylgalactosamine-1-phosphate + UTP => PPi + UDP-N-acetyl-D-galactosamine in the cytosol. UTP:N-acetyl-alpha-D-galactosamine-1-phosphate uridylyltransferase, no gene assigned.
- ITP + N-acetylgalactosamine => H+ + IDP + N-acetylgalactosamine-1-phosphate in the cytosol. MAR08367, no gene assigned.
- 3-deoxy-D-glycero-D-galacto-2-nonulosonic acid-9-phosphate + H2O => 3-deoxy-D-glycero-D-galacto-2-nonulosonic acid + Pi in the cytosol. MAR08372, no gene assigned.
- H+ + UDP-glucuronate => CO2 + UDP-xylose in the Golgi apparatus. UDP-D-glucuronate carboxy-lyase (UDP-D-xylose-forming) (EC 4.1.1.35), encoded by V3C99_006636.

Genes: V3C99_014236, V3C99_014237, V3C99_006636, V3C99_008668, V3C99_004030, V3C99_001028, V3C99_009819, V3C99_005244, V3C99_005245, V3C99_007431, V3C99_013206, V3C99_013207, V3C99_003090, V3C99_008305, V3C99_019004